Transport, periplasmatic in Cetobacterium somerae ATCC BAA 47401 (part 1 of 2)
Subsystem of AGORA2 Cetobacterium somerae ATCC BAA 47401, a genome-scale metabolic model of Cetobacterium somerae ATCC BAA 47401, version 2.01. It holds 287 reactions.

reaction | equation | compartment | EC | gene rule | PMID
3-methyl-2-oxopentanoate diffusion extracellular to periplasm | 3-methyl-2-oxopentanoate [extracellular space] <=> 3-methyl-2-oxopentanoate [periplasm] | several | - | - | -
3-Methyl-2-oxopentanoate transport via proton symport reversible, periplasmatic | 3-methyl-2-oxopentanoate [periplasm] + proton [periplasm] <=> 3-methyl-2-oxopentanoate [cytosol] + proton [cytosol] | several | - | - | -
4-Aminobutanoate diffusion extracellular to periplasm | 4-Aminobutanoate [extracellular space] <=> 4-Aminobutanoate [periplasm] | several | - | - | -
4-aminobutyrate/glutamate antiport, periplasmatic | 4-Aminobutanoate [cytosol] + L-glutamate [periplasm] <=> 4-Aminobutanoate [periplasm] + L-glutamate [cytosol] | several | - | - | -
L-glutamate transport via proton symport, reversible, periplasmatic | L-glutamate [periplasm] + proton [periplasm] <=> L-glutamate [cytosol] + proton [cytosol] | several | - | - | -
trans-4-hydroxy-L-proline diffusion extracellular to periplasm | trans-4-hydroxy-L-proline [extracellular space] <=> trans-4-hydroxy-L-proline [periplasm] | several | - | - | -
trans-4-hydroxy-L-proline transport, periplasmatic | trans-4-hydroxy-L-proline [periplasm] + proton [periplasm] <=> trans-4-hydroxy-L-proline [cytosol] + proton [cytosol] | several | - | - | -
acetoacetate diffusion extracellular to periplasm | Acetoacetate [extracellular space] <=> Acetoacetate [periplasm] | several | - | - | -
Acetoacetate Transport via Proton Symport, periplasmatic | Acetoacetate [periplasm] + proton [periplasm] <=> Acetoacetate [cytosol] + proton [cytosol] | several | - | - | -
acetaldehyde diffusion extracellular to periplasm | Acetaldehyde [extracellular space] <=> Acetaldehyde [periplasm] | several | - | - | -
Acetaldehyde Reversible Transport, periplasmatic | Acetaldehyde [periplasm] <=> Acetaldehyde [cytosol] | several | - | - | -
N-acetyl-D-glucosamine diffusion extracellular to periplasm | N-acetyl-D-glucosamine [extracellular space] <=> N-acetyl-D-glucosamine [periplasm] | several | - | - | -
N-acetylglucosamine transport via proton symport irreversible, periplasmatic | N-acetyl-D-glucosamine [periplasm] + proton [periplasm] => N-acetyl-D-glucosamine [cytosol] + proton [cytosol] | several | - | - | -
N-Acetyl-D-glucosamine transport via PEP:Pyr PTS, periplasmatic | N-acetyl-D-glucosamine [periplasm] + Phosphoenolpyruvate [cytosol] => N-acetyl-D-glucosamine 6-phosphate(2-) [cytosol] + Pyruvate [cytosol] | several | - | - | -
Transport of Pyruvate Reversible via Proton Symport, periplasmatic | proton [periplasm] + Pyruvate [periplasm] <=> proton [cytosol] + Pyruvate [cytosol] | several | - | - | -
acetate diffusion extracellular to periplasm | Acetate [extracellular space] <=> Acetate [periplasm] | several | - | - | -
acetate transporter, periplasmatic | Acetate [periplasm] <=> Acetate [cytosol] | several | - | - | -
Adenosine diffusion extracellular to periplasm | Adenosine [extracellular space] <=> Adenosine [periplasm] | several | - | - | -
Adenosine Transport Cnt3, periplasmatic | Adenosine [periplasm] + proton [periplasm] <=> Adenosine [cytosol] + proton [cytosol] | several | - | - | -
Adenosylcobalamin diffusion extracellular to periplasm | Adenosylcobalamin [extracellular space] <=> Adenosylcobalamin [periplasm] | several | - | - | -
Adenosylcobalamin transport via ABC system, periplasmatic | Adenosylcobalamin [periplasm] + ATP [cytosol] + Water [cytosol] => Adenosylcobalamin [cytosol] + ADP [cytosol] + proton [cytosol] + hydrogenphosphate [cytosol] | several | - | - | -
L-alanyl-L-aspartate diffusion extracellular to periplasm | L-alanyl-L-aspartate [extracellular space] <=> L-alanyl-L-aspartate [periplasm] | several | - | - | -
L-alanyl-L-aspartate transport via ABC system, periplasmatic | L-alanyl-L-aspartate [periplasm] + ATP [cytosol] + Water [cytosol] => ADP [cytosol] + L-alanyl-L-aspartate [cytosol] + proton [cytosol] + hydrogenphosphate [cytosol] | several | - | - | -
L-alanyl-L-glutamine diffusion extracellular to periplasm | L-alanyl-L-glutamine [extracellular space] <=> L-alanyl-L-glutamine [periplasm] | several | - | - | -
L-alanyl-L-glutamine transport via ABC system, periplasmatic | L-alanyl-L-glutamine [periplasm] + ATP [cytosol] + Water [cytosol] => ADP [cytosol] + L-alanyl-L-glutamine [cytosol] + proton [cytosol] + hydrogenphosphate [cytosol] | several | - | - | -
L-alanyl-L-glutamate diffusion extracellular to periplasm | L-alanyl-L-glutamate [extracellular space] <=> L-alanyl-L-glutamate [periplasm] | several | - | - | -
L-alanyl-L-glutamate transport via ABC system, periplasmatic | L-alanyl-L-glutamate [periplasm] + ATP [cytosol] + Water [cytosol] => ADP [cytosol] + L-alanyl-L-glutamate [cytosol] + proton [cytosol] + hydrogenphosphate [cytosol] | several | - | - | -
L-alanylglycine diffusion extracellular to periplasm | L-alanylglycine [extracellular space] <=> L-alanylglycine [periplasm] | several | - | - | -
L-alanylglycine transport via ABC system, periplasmatic | L-alanylglycine [periplasm] + ATP [cytosol] + Water [cytosol] => ADP [cytosol] + L-alanylglycine [cytosol] + proton [cytosol] + hydrogenphosphate [cytosol] | several | - | - | -
L-alanyl-L-histidine diffusion extracellular to periplasm | L-alanyl-L-histidine [extracellular space] <=> L-alanyl-L-histidine [periplasm] | several | - | - | -
L-alanyl-L-histidine transport via ABC system, periplasmatic | L-alanyl-L-histidine [periplasm] + ATP [cytosol] + Water [cytosol] => ADP [cytosol] + L-alanyl-L-histidine [cytosol] + proton [cytosol] + hydrogenphosphate [cytosol] | several | - | - | -
L-alanyl-L-leucine diffusion extracellular to periplasm | L-alanyl-L-leucine [extracellular space] <=> L-alanyl-L-leucine [periplasm] | several | - | - | -
L-alanyl-L-leucine transport via ABC system, periplasmatic | L-alanyl-L-leucine [periplasm] + ATP [cytosol] + Water [cytosol] => ADP [cytosol] + L-alanyl-L-leucine [cytosol] + proton [cytosol] + hydrogenphosphate [cytosol] | several | - | - | -
L-alanyl-L-threonine diffusion extracellular to periplasm | L-alanyl-L-threonine [extracellular space] <=> L-alanyl-L-threonine [periplasm] | several | - | - | -
L-alanyl-L-threonine transport via ABC system, periplasmatic | L-alanyl-L-threonine [periplasm] + ATP [cytosol] + Water [cytosol] => ADP [cytosol] + L-alanyl-L-threonine [cytosol] + proton [cytosol] + hydrogenphosphate [cytosol] | several | - | - | -
D-alanine diffusion extracellular to periplasm | D-alanine [extracellular space] <=> D-alanine [periplasm] | several | - | - | -
D-Alanine Transport via Proton Symport, periplasmatic | D-alanine [periplasm] + proton [periplasm] <=> D-alanine [cytosol] + proton [cytosol] | several | - | - | -
L-alanine diffusion extracellular to periplasm | L-alanine [extracellular space] <=> L-alanine [periplasm] | several | - | - | -
L-alanine transport in via proton symport, periplasmatic | L-alanine [periplasm] + proton [periplasm] => L-alanine [cytosol] + proton [cytosol] | several | - | - | -
Alanine-Sodium symporter, periplasmatic | L-alanine [periplasm] + Sodium [periplasm] <=> L-alanine [cytosol] + Sodium [cytosol] | several | - | - | -
L-arabinose diffusion extracellular to periplasm | L-arabinose [extracellular space] <=> L-arabinose [periplasm] | several | - | - | -
L-arabinose transport via ABC system, periplasmatic | L-arabinose [periplasm] + ATP [cytosol] + Water [cytosol] => ADP [cytosol] + L-arabinose [cytosol] + proton [cytosol] + hydrogenphosphate [cytosol] | several | 3.6.3.17 | - | -
Arbutin diffusion extracellular to periplasm | Arbutin [extracellular space] <=> Arbutin [periplasm] | several | - | - | -
arbutin transport via PEP:Pyr PTS, periplasmatic | Arbutin [periplasm] + Phosphoenolpyruvate [cytosol] => Arbutin 6-phosphate [cytosol] + Pyruvate [cytosol] | several | - | - | -
L-arginine diffusion extracellular to periplasm | L-arginine [extracellular space] <=> L-arginine [periplasm] | several | - | - | -
L arginine transport in via proton symport, periplasmatic | L-arginine [periplasm] + proton [periplasm] => L-arginine [cytosol] + proton [cytosol] | several | - | - | -
Y+Lat2 Utilized Transport, periplasmatic | L-arginine [periplasm] + Ornithine [cytosol] <=> L-arginine [cytosol] + Ornithine [periplasm] | several | - | - | -
Ornithine diffusion extracellular to periplasm | Ornithine [extracellular space] <=> Ornithine [periplasm] | several | - | - | -
Arsenobetaine diffusion extracellular to periplasm | Arsenobetaine [extracellular space] <=> Arsenobetaine [periplasm] | several | - | - | -
arsenobetaine transport in via proton symport, periplasmatic | Arsenobetaine [periplasm] + proton [periplasm] <=> Arsenobetaine [cytosol] + proton [cytosol] | several | - | - | -
(R)-3-hydroxybutyrate diffusion extracellular to periplasm | (R)-3-hydroxybutyrate [extracellular space] <=> (R)-3-hydroxybutyrate [periplasm] | several | - | - | -
Transport of (R)-3-hydroxybutanoate [extraorganism-cytosol](passive), periplasmatic | (R)-3-hydroxybutyrate [periplasm] <=> (R)-3-hydroxybutyrate [cytosol] | several | - | - | -
butyrate diffusion extracellular to periplasm | Butyrate [extracellular space] <=> Butyrate [periplasm] | several | - | - | -
Butyrate Transport via Proton Symport, Reversible, periplasmatic | Butyrate [periplasm] + proton [periplasm] <=> Butyrate [cytosol] + proton [cytosol] | several | - | - | -
calcium(2+) diffusion extracellular to periplasm | calcium(2+) [extracellular space] <=> calcium(2+) [periplasm] | several | 3.6.3.8 | - | -
Calcium transport via proton antiport, irreversible, periplasmatic | calcium(2+) [periplasm] + proton [cytosol] => calcium(2+) [cytosol] + proton [periplasm] | several | - | - | -
Cob(I)alamin diffusion extracellular to periplasm | Cob(I)alamin [extracellular space] <=> Cob(I)alamin [periplasm] | several | - | - | -
Cob(1)alamin transport via ABC system, periplasmatic | ATP [cytosol] + Cob(I)alamin [periplasm] + Water [cytosol] => ADP [cytosol] + Cob(I)alamin [cytosol] + proton [cytosol] + hydrogenphosphate [cytosol] | several | 3.6.3.33 | - | -
Cob(II)alamin diffusion extracellular to periplasm | Cob(II)alamin [extracellular space] <=> Cob(II)alamin [periplasm] | several | - | - | -
Cob(II)alamin transport via ABC system, periplasmatic | ATP [cytosol] + Cob(II)alamin [periplasm] + Water [cytosol] => ADP [cytosol] + Cob(II)alamin [cytosol] + proton [cytosol] + hydrogenphosphate [cytosol] | several | - | - | -
cadmium transport out via ABC system, periplasmatic | ATP [cytosol] + Cadmium [cytosol] + Water [cytosol] => ADP [cytosol] + Cadmium [periplasm] + proton [cytosol] + hydrogenphosphate [cytosol] | several | - | - | -
Cadmium diffusion extracellular to periplasm | Cadmium [extracellular space] <=> Cadmium [periplasm] | several | - | - | -
cellobiose diffusion extracellular to periplasm | cellobiose [extracellular space] <=> cellobiose [periplasm] | several | - | - | -
cellobiose transport via PEPPyr PTS, periplasmatic | cellobiose [periplasm] + Phosphoenolpyruvate [cytosol] => 6-Phospho-beta-D-glucosyl-(1,4)-D-glucose [cytosol] + Pyruvate [cytosol] | several | - | - | -
L-cysteinylglycine diffusion extracellular to periplasm | L-cysteinylglycine [extracellular space] <=> L-cysteinylglycine [periplasm] | several | - | - | -
L-cysteinylglycine transport via ABC system, periplasmatic | ATP [cytosol] + L-cysteinylglycine [periplasm] + Water [cytosol] => ADP [cytosol] + L-cysteinylglycine [cytosol] + proton [cytosol] + hydrogenphosphate [cytosol] | several | - | - | -
Citrate-Mg diffusion extracellular to periplasm | Citrate-Mg [extracellular space] <=> Citrate-Mg [periplasm] | several | - | - | -
citrate-Mg transport in via proton symport, periplasmatic | Citrate-Mg [periplasm] + proton [periplasm] => Citrate-Mg [cytosol] + proton [cytosol] | several | - | - | -
Chloride diffusion extracellular to periplasm | Chloride [extracellular space] <=> Chloride [periplasm] | several | - | - | -
Major Facilitator(MFS) TCDB:2.A.1.14.6, periplasmatic | Chloride [periplasm] <=> Chloride [cytosol] | several | - | - | -
carbon dioxide diffusion extracellular to periplasm | Carbon dioxide [extracellular space] <=> Carbon dioxide [periplasm] | several | - | - | -
CO2 Transporter via Diffusion, periplasmatic | Carbon dioxide [periplasm] <=> Carbon dioxide [cytosol] | several | - | - | -
Co2+ diffusion extracellular to periplasm | Co2+ [extracellular space] <=> Co2+ [periplasm] | several | - | - | -
cobalt transport in/out via permease (no H+), periplasmatic | Co2+ [cytosol] <=> Co2+ [periplasm] | several | - | - | -
chromate transport out via proton antiport, periplasmatic | chromate [cytosol] + proton [periplasm] <=> chromate [periplasm] + proton [cytosol] | several | - | - | -
chromate diffusion extracellular to periplasm | chromate [extracellular space] <=> chromate [periplasm] | several | - | - | -
Cu2+ diffusion extracellular to periplasm | Cu2+ [extracellular space] <=> Cu2+ [periplasm] | several | - | - | -
Copper transport via ABC system, periplasmatic | ATP [cytosol] + Cu2+ [periplasm] + Water [cytosol] => ADP [cytosol] + Cu2+ [cytosol] + proton [cytosol] + hydrogenphosphate [cytosol] | several | - | - | -
Copper export via ATPase, periplasmatic | ATP [cytosol] + Cu2+ [cytosol] + Water [cytosol] => ADP [cytosol] + Cu2+ [periplasm] + proton [cytosol] + hydrogenphosphate [cytosol] | several | - | - | -
Cytidine diffusion extracellular to periplasm | Cytidine [extracellular space] <=> Cytidine [periplasm] | several | - | - | -
Cytidine Transport in via Proton Symport, Reversible, periplasmatic | Cytidine [periplasm] + proton [periplasm] <=> Cytidine [cytosol] + proton [cytosol] | several | - | - | -
2-deoxyadenosine diffusion extracellular to periplasm | 2-deoxyadenosine [extracellular space] <=> 2-deoxyadenosine [periplasm] | several | - | - | -
deoxyadenosine transport in via proton symport reversible, periplasmatic | 2-deoxyadenosine [periplasm] + proton [periplasm] <=> 2-deoxyadenosine [cytosol] + proton [cytosol] | several | - | - | -
Deoxycytidine diffusion extracellular to periplasm | Deoxycytidine [extracellular space] <=> Deoxycytidine [periplasm] | several | - | - | -
deoxycytidine transport in via proton symport reversible, periplasmatic | Deoxycytidine [periplasm] + proton [periplasm] <=> Deoxycytidine [cytosol] + proton [cytosol] | several | - | - | -
laurate diffusion extracellular to periplasm | laurate [extracellular space] <=> laurate [periplasm] | several | - | - | -
Fatty acid (dodecanoate) transport via facilitated irreversible diffusion, periplasmatic | laurate [periplasm] <=> laurate [cytosol] | several | - | - | -
Deoxyguanosine diffusion extracellular to periplasm | Deoxyguanosine [extracellular space] <=> Deoxyguanosine [periplasm] | several | - | - | -
deoxyguanosine transport in via proton symport, periplasmatic | Deoxyguanosine [periplasm] + proton [periplasm] => Deoxyguanosine [cytosol] + proton [cytosol] | several | - | - | -
Deoxyinosine diffusion extracellular to periplasm | Deoxyinosine [extracellular space] <=> Deoxyinosine [periplasm] | several | - | - | -
deoxyinosine transport in via proton symport, periplasmatic | Deoxyinosine [periplasm] + proton [periplasm] => Deoxyinosine [cytosol] + proton [cytosol] | several | - | - | -
2-deoxy-D-ribose diffusion extracellular to periplasm | 2-deoxy-D-ribose [extracellular space] <=> 2-deoxy-D-ribose [periplasm] | several | - | - | -
Deoxyribose transport via ABC system, periplasmatic | ATP [cytosol] + 2-deoxy-D-ribose [periplasm] + Water [cytosol] => ADP [cytosol] + 2-deoxy-D-ribose [cytosol] + proton [cytosol] + hydrogenphosphate [cytosol] | several | - | - | -
Deoxyuridine diffusion extracellular to periplasm | Deoxyuridine [extracellular space] <=> Deoxyuridine [periplasm] | several | - | - | -
deoxyuridine transport in via proton symport, periplasmatic | Deoxyuridine [periplasm] + proton [periplasm] => Deoxyuridine [cytosol] + proton [cytosol] | several | - | - | -
etha[c] diffusion extracellular to periplasm | Ethanolamine [extracellular space] <=> Ethanolamine [periplasm] | several | - | - | -
Ethanolamine transport in via proton symport, periplasmatic | Ethanolamine [periplasm] + proton [periplasm] => Ethanolamine [cytosol] + proton [cytosol] | several | - | - | -
ethanol diffusion extracellular to periplasm | Ethanol [extracellular space] <=> Ethanol [periplasm] | several | - | - | -
ethanol reversible transport via proton symport, periplasmatic | Ethanol [periplasm] + proton [periplasm] <=> Ethanol [cytosol] + proton [cytosol] | several | - | - | -
Fe2+ diffusion extracellular to periplasm | Fe2+ [extracellular space] <=> Fe2+ [periplasm] | several | - | - | -
iron (II) transport via ABC system, periplasmatic | ATP [cytosol] + Fe2+ [periplasm] + Water [cytosol] => ADP [cytosol] + Fe2+ [cytosol] + proton [cytosol] + hydrogenphosphate [cytosol] | several | - | - | -
Fe3+ diffusion extracellular to periplasm | Fe3+ [extracellular space] <=> Fe3+ [periplasm] | several | - | - | -
iron (III) transport via ABC system, periplasmatic | ATP [cytosol] + Fe3+ [periplasm] + Water [cytosol] => ADP [cytosol] + Fe3+ [cytosol] + proton [cytosol] + hydrogenphosphate [cytosol] | several | 3.6.3.30 | - | -
Ferrichrome diffusion extracellular to periplasm | Ferrichrome [extracellular space] <=> Ferrichrome [periplasm] | several | - | - | -
Ferrichrome transport via ABC module, periplasmatic | ATP [cytosol] + Ferrichrome [periplasm] + Water [cytosol] => ADP [cytosol] + Ferrichrome [cytosol] + proton [cytosol] + hydrogenphosphate [cytosol] | several | 3.6.3.34 | - | -
Folate diffusion extracellular to periplasm | Folate [extracellular space] <=> Folate [periplasm] | several | - | - | -
FOLt, periplasmatic | Folate [periplasm] + proton [periplasm] <=> Folate [cytosol] + proton [cytosol] | several | - | - | -
Formate diffusion extracellular to periplasm | Formate [extracellular space] <=> Formate [periplasm] | several | - | - | -
formate transport via diffusion, periplasmatic | Formate [periplasm] <=> Formate [cytosol] | several | - | - | -
D-Fructose diffusion extracellular to periplasm | D-Fructose [extracellular space] <=> D-Fructose [periplasm] | several | - | - | -
D-fructose transport via PEP:Pyr PTS, periplasmatic | D-Fructose [periplasm] + Phosphoenolpyruvate [cytosol] => D-Fructose 1-phosphate [cytosol] + Pyruvate [cytosol] | several | - | - | -
Fumarate diffusion extracellular to periplasm | Fumarate [extracellular space] <=> Fumarate [periplasm] | several | - | - | -
fumarate irreversible transport via symport, periplasmatic | Fumarate [periplasm] + proton [periplasm] => Fumarate [cytosol] + proton [cytosol] | several | - | - | -
galactitol diffusion extracellular to periplasm | galactitol [extracellular space] <=> galactitol [periplasm] | several | - | - | -
Galactitol transport via PEP:Pyr PTS, periplasmatic | galactitol [periplasm] + Phosphoenolpyruvate [cytosol] => Galactitol 1-phosphate [cytosol] + Pyruvate [cytosol] | several | - | - | -
D-Galactose diffusion extracellular to periplasm | D-Galactose [extracellular space] <=> D-Galactose [periplasm] | several | - | - | -
D-galactose transport via ABC system, periplasmatic | ATP [cytosol] + D-Galactose [periplasm] + Water [cytosol] => ADP [cytosol] + D-Galactose [cytosol] + proton [cytosol] + hydrogenphosphate [cytosol] | several | 3.6.3.17 | - | -
D-Glucosamine diffusion extracellular to periplasm | D-Glucosamine [extracellular space] <=> D-Glucosamine [periplasm] | several | - | - | -
D-glucosamine transport via PEP:Pyr PTS, periplasmatic | D-Glucosamine [periplasm] + Phosphoenolpyruvate [cytosol] => D-Glucosamine 6-phosphate [cytosol] + Pyruvate [cytosol] | several | - | - | -
D-glucose diffusion extracellular to periplasm | D-glucose [extracellular space] <=> D-glucose [periplasm] | several | - | - | -
D-glucose transport via ABC system, periplasmatic | ATP [cytosol] + D-glucose [periplasm] + Water [cytosol] => ADP [cytosol] + D-glucose [cytosol] + proton [cytosol] + hydrogenphosphate [cytosol] | several | 3.6.3.17 | - | -
D-glucose transport via PEP:Pyr PTS, periplasmatic | D-glucose [periplasm] + Phosphoenolpyruvate [cytosol] => D-Glucose 6-phosphate [cytosol] + Pyruvate [cytosol] | several | - | - | -
L-glutamate diffusion extracellular to periplasm | L-glutamate [extracellular space] <=> L-glutamate [periplasm] | several | - | - | -
Major Facilitator (Mfs) Tcdb:2.A.18.6.3, periplasmatic | L-glutamate [periplasm] + Sodium [periplasm] => L-glutamate [cytosol] + Sodium [cytosol] | several | - | - | -
Glycyl-L-asparagine diffusion extracellular to periplasm | Glycyl-L-asparagine [extracellular space] <=> Glycyl-L-asparagine [periplasm] | several | - | - | -
Glycyl-L-asparagine transport via ABC system, periplasmatic | ATP [cytosol] + Glycyl-L-asparagine [periplasm] + Water [cytosol] => ADP [cytosol] + Glycyl-L-asparagine [cytosol] + proton [cytosol] + hydrogenphosphate [cytosol] | several | - | - | -
Glycyl-L-aspartate diffusion extracellular to periplasm | Glycyl-L-aspartate [extracellular space] <=> Glycyl-L-aspartate [periplasm] | several | - | - | -
Glycyl-L-aspartate transport via ABC system, periplasmatic | ATP [cytosol] + Glycyl-L-aspartate [periplasm] + Water [cytosol] => ADP [cytosol] + Glycyl-L-aspartate [cytosol] + proton [cytosol] + hydrogenphosphate [cytosol] | several | - | - | -
glycine betaine diffusion extracellular to periplasm | glycine betaine [extracellular space] <=> glycine betaine [periplasm] | several | - | - | -
Glycine betaine transport via ABC system, periplasmatic | ATP [cytosol] + glycine betaine [periplasm] + Water [cytosol] => ADP [cytosol] + glycine betaine [cytosol] + proton [cytosol] + hydrogenphosphate [cytosol] | several | - | - | -
Glycine betaine transport via proton symport, reversible, periplasmatic | glycine betaine [periplasm] + proton [periplasm] <=> glycine betaine [cytosol] + proton [cytosol] | several | - | - | -
Glycerol 3-phosphate diffusion extracellular to periplasm | Glycerol 3-phosphate [extracellular space] <=> Glycerol 3-phosphate [periplasm] | several | - | - | -
sn-Glycerol 3-phosphate transport via ABC system, periplasmatic | ATP [cytosol] + Glycerol 3-phosphate [periplasm] + Water [cytosol] => ADP [cytosol] + Glycerol 3-phosphate [cytosol] + proton [cytosol] + hydrogenphosphate [cytosol] | several | 3.6.3.20 | - | -
Gly-Cys diffusion extracellular to periplasm | Gly-Cys [extracellular space] <=> Gly-Cys [periplasm] | several | - | - | -
Gly-Cys ABC transporter, periplasmatic | ATP [cytosol] + Gly-Cys [periplasm] + Water [cytosol] => ADP [cytosol] + Gly-Cys [cytosol] + proton [cytosol] + hydrogenphosphate [cytosol] | several | - | - | -
Glycerol diffusion extracellular to periplasm | Glycerol [extracellular space] <=> Glycerol [periplasm] | several | - | - | -
Glycerol Transport via Channel, periplasmatic | Glycerol [cytosol] <=> Glycerol [periplasm] | several | - | - | -
Glycyl-L-glutamine diffusion extracellular to periplasm | Glycyl-L-glutamine [extracellular space] <=> Glycyl-L-glutamine [periplasm] | several | - | - | -
Glycyl-L-glutamine transport via ABC system, periplasmatic | ATP [cytosol] + Glycyl-L-glutamine [periplasm] + Water [cytosol] => ADP [cytosol] + Glycyl-L-glutamine [cytosol] + proton [cytosol] + hydrogenphosphate [cytosol] | several | - | - | -
Glycyl-L-glutamate diffusion extracellular to periplasm | Glycyl-L-glutamate [extracellular space] <=> Glycyl-L-glutamate [periplasm] | several | - | - | -
Glycyl-L-glutamate transport via ABC system, periplasmatic | ATP [cytosol] + Glycyl-L-glutamate [periplasm] + Water [cytosol] => ADP [cytosol] + Glycyl-L-glutamate [cytosol] + proton [cytosol] + hydrogenphosphate [cytosol] | several | - | - | -